Candidatus Saccharibacteria bacterium FS05P-B

Carbohydrate-active enzymes of this genome, by CAZy family (locus or protein name [GenBank protein]).
Taxonomy ID: 2699178
Lineage: cellular organisms; Bacteria; Bacteria incertae sedis; Bacteria candidate phyla; Candidatus Saccharimonadota; unclassified Candidatus Saccharimonadota
Glycoside Hydrolases (GH) in 8 proteins; GlycosylTransferases (GT) in 17 proteins; Carbohydrate Esterases (CE) in 1 proteins; Carbohydrate-Binding Modules (CBM) in 2 proteins

GH1
  GWK78_01335 [QHU93677.1]
GH13
  GWK78_02500 [QHU93884.1]
GH15
  GWK78_02015 [QHU93799.1]
GH16
  GWK78_02480 [QHU94267.1]
GH37
  GWK78_02440 (TreF) [QHU93876.1]
GH57
  GWK78_02010 [QHU94264.1]
GHnc
  GWK78_02795 [QHU93939.1]
GT2
  GWK78_04455 [QHU94239.1]
  GWK78_04420 [QHU94232.1]
GT2+GT4
  GWK78_04440 [QHU94236.1]
GT4
  GWK78_04470 [QHU94242.1]
  GWK78_04380 [QHU94224.1]
  GWK78_01740 [QHU93750.1]
  GWK78_02005 [QHU93798.1]
  GWK78_04475 [QHU94243.1]
  GWK78_04375 [QHU94223.1]
  GWK78_01735 [QHU93749.1]
GT28
  GWK78_01370 [QHU93683.1]
GT35
  GWK78_03450 (GlgP) (fragment) [QHU94056.1]
GT51
  GWK78_02545 [QHU93893.1]
  GWK78_03735 [QHU94109.1]
GT119
  GWK78_01365 [QHU93682.1]
GTnc
  GWK78_04425 [QHU94233.1]
CE4
  GWK78_04235 (fragment) [QHU94198.1]
CBM48+GH13
  GWK78_03180 [QHU94010.1]
CBM50+CBM50
  GWK78_03245 [QHU94022.1]